Ubiquinone biosynthesis in Niallia circulans FDAARGOS 783

Genome GCF_013267435.1 (Bacilli); 2 of 9 orthologous groups present.

- AarF, Probable protein kinase of UbiI (COG0661): FOC77_RS06380 (WP_047942857.1, 552 aa)
- UbiG, 2-polyprenyl-6-hydroxyphenol methylase (COG2227; EC 2.1.1.222): FOC77_RS14655 (WP_061796278.1, 453 aa), FOC77_RS14910 (WP_061796328.1, 241 aa), FOC77_RS17395 (WP_047941321.1, 248 aa)
Not found in this genome: UbiC (COG3161), UbiA (COG0382), UbiD (COG0043), UbiX (COG0163), UbiH (COG0654), COQ7 (COG2941), COQ4 (COG5031)
